One subsystem of KBase model GCF_001011155.1, a genome-scale metabolic model of Hoeflea sp. IMCC20628: 19 reactions and 23 genes.
The model file names no subsystems; reactions are grouped by the subsystem or pathway that their identifiers have in BiGG, VMH, KEGG or MetaCyc, so a group may be only a fragment of its pathway.

1. ATP:D-ribose 5-phosphotransferase, EC 2.7.1.15
   ATP + D-Ribose ⇌ ADP + H+ + ribose-5-phosphate  (cytosol)
   Genes: IMCC20628_RS18615

2. D-ribose-5-phosphate aldose-ketose-isomerase, EC 5.3.1.6
   ribose-5-phosphate ⇌ D-Ribulose5-phosphate  (cytosol)
   Genes: IMCC20628_RS07520

3. D-Ribulose-5-phosphate 3-epimerase, EC 5.1.3.1
   D-Ribulose5-phosphate ⇌ D-Xylulose5-phosphate  (cytosol)
   Genes: IMCC20628_RS16530

4. Sedoheptulose-7-phosphate:D-glyceraldehyde-3-phosphate glycolaldehyde transferase, EC 2.2.1.1
   Glyceraldehyde3-phosphate + Sedoheptulose7-phosphate ⇌ ribose-5-phosphate + D-Xylulose5-phosphate  (cytosol)
   Genes: IMCC20628_RS02055 or IMCC20628_RS11180 or IMCC20628_RS11175

5. ATP:D-ribose-5-phosphate diphosphotransferase, EC 2.7.6.1
   ATP + ribose-5-phosphate ⇌ AMP + H+ + PRPP  (cytosol)
   Genes: IMCC20628_RS03470

6. D-Ribose 1,5-phosphomutase, EC 5.4.2.2, 5.4.2.7
   Ribose 1-phosphate ⇌ ribose-5-phosphate  (cytosol)
   Genes: IMCC20628_RS20210

7. 2-Deoxy-D-ribose 1-phosphate 1,5-phosphomutase, EC 5.4.2.7
   deoxyribose-1-phosphate ⇌ deoxyribose-5-phosphate  (cytosol)
   Genes: IMCC20628_RS20210

8. 2-deoxy-D-ribose-5-phosphate acetaldehyde-lyase (D-glyceraldehyde-3-phosphate-forming), EC 4.1.2.4
   deoxyribose-5-phosphate ⇌ Acetaldehyde + Glyceraldehyde3-phosphate  (cytosol)
   Genes: IMCC20628_RS20240

9. 2-dehydro-3-deoxy-D-gluconate-6-phosphate D-glyceraldehyde-3-phosphate-lyase, EC 4.1.2.-, 4.1.2.14
   2-Keto-3-deoxy-6-phosphogluconate ⇌ Pyruvate + Glyceraldehyde3-phosphate  (cytosol)
   Genes: IMCC20628_RS01435

10. sedoheptulose-7-phosphate:D-glyceraldehyde-3-phosphate glyceronetransferase, EC 2.2.1.2
   Glyceraldehyde3-phosphate + Sedoheptulose7-phosphate ⇌ D-fructose-6-phosphate + D-Erythrose4-phosphate  (cytosol)
   Genes: IMCC20628_RS21755

11. Deoxyribokinase, EC 2.7.1.15
   ADP + H+ + deoxyribose-5-phosphate ⇌ ATP + Thyminose  (cytosol)
   Genes: IMCC20628_RS18615

12. beta-D-Glucose-6-phosphate:NADP+ 1-oxoreductase, EC 1.1.1.49
   NADP + beta-D-Glucose 6-phosphate ⇌ NADPH + H+ + 6-phospho-D-glucono-1-5-lactone  (cytosol)
   Genes: IMCC20628_RS16855

13. 6-Phospho-D-glucono-1,5-lactone lactonohydrolase, EC 3.1.1.31
   H2O + 6-phospho-D-glucono-1-5-lactone → H+ + 6-Phospho-D-gluconate  (cytosol)
   Genes: IMCC20628_RS16860 or IMCC20628_RS02555

14. 6-Phospho-D-gluconate hydro-lyase(2-dehydro-3-deoxy-6-phospho-D-gluconate-forming), EC 4.2.1.12
   6-Phospho-D-gluconate → H2O + 2-Keto-3-deoxy-6-phosphogluconate  (cytosol)
   Genes: IMCC20628_RS16865

15. ATP:2-dehydro-3-deoxy-D-gluconate 6-phosphotransferase, EC 2.7.1.178, 2.7.1.45
   ATP + 2-keto-3-deoxygluconate ⇌ ADP + H+ + 2-Keto-3-deoxy-6-phosphogluconate  (cytosol)
   Genes: IMCC20628_RS02585

16. 6-Phospho-D-gluconate:NADP+ 2-oxidoreductase (decarboxylating), EC 1.1.1.351, 1.1.1.44
   NADP + 6-Phospho-D-gluconate → NADPH + CO2 + D-Ribulose5-phosphate  (cytosol)
   Genes: IMCC20628_RS06030

17. D-Glucono-1,5-lactone lactonohydrolase, EC 3.1.1.17
   H2O + Gluconolactone → H+ + GLCN  (cytosol)
   Genes: IMCC20628_RS04835

18. D-gluconate hydro-lyase (2-dehydro-3-deoxy-D-gluconate-forming), EC 4.2.1.140, 4.2.1.39
   GLCN → H2O + 2-keto-3-deoxygluconate  (cytosol)
   Genes: IMCC20628_RS04865 and IMCC20628_RS16540

19. D-Gluconate:(acceptor) 2-oxidoreductase, EC 1.1.99.3
   FAD + H+ + GLCN ⇌ 2-Dehydro-D-gluconate + FADH2  (cytosol)
   Genes: IMCC20628_RS16740 or IMCC20628_RS16745 or IMCC20628_RS16735

Genes: IMCC20628_RS04865, IMCC20628_RS16540, IMCC20628_RS01435, IMCC20628_RS07520, IMCC20628_RS18615, IMCC20628_RS16865, IMCC20628_RS02585, IMCC20628_RS16530, IMCC20628_RS16860, IMCC20628_RS02555, IMCC20628_RS21755, IMCC20628_RS20210, IMCC20628_RS20240, IMCC20628_RS03470, IMCC20628_RS06030, IMCC20628_RS16740, IMCC20628_RS16745, IMCC20628_RS16735, IMCC20628_RS02055, IMCC20628_RS11180, IMCC20628_RS11175, IMCC20628_RS16855, IMCC20628_RS04835

Subsystem: Pentose phosphate pathway